Organism: Sorghum bicolor
Source: MapMan bin assignment (PLAZA 5.0)

Genes assigned to this bin (29):
LOC110432514, LOC110433589, LOC110435572, LOC8055912, LOC8060254, LOC8060255, LOC8060301, LOC8061292, LOC8061293, LOC8063532, LOC8067503, LOC8067611, LOC8068195, LOC8072100, LOC8074867, LOC8074979, LOC8076093, LOC8076654, LOC8076997, LOC8077845, LOC8079226, LOC8080496, LOC8082266, LOC8083660, LOC8084314,
LOC8084962, LOC8085707, Sobic.002G034700, Sobic.008G016200

MapMan bin: Protein modification > phosphorylation > CAMK protein kinase superfamily > SNF1-related protein kinase (SnRK3)
Identifier: 18.4.5.3
Parent bin: Protein modification > phosphorylation > CAMK protein kinase superfamily
